Organism: Thermoflexibacter ruber. Proteins placed by automatic annotation (unreviewed entries).

Sub-pathway: malonyl-CoA from acetyl-CoA
Step 1 of 1: biotin carboxylase (EC 6.3.4.14). Genes: SAMN04488541_10137 (A0A1I2F8H5)
  N(6)-biotinyl-L-lysyl-[protein] + hydrogencarbonate + ATP = N(6)-carboxybiotinyl-L-lysyl-[protein] + ADP + phosphate + H(+) [RHEA:13501]
Step 1 of 1: acetyl-CoA carboxytransferase (EC 2.1.3.15). Genes: accA (SAMN04488541_1001215, A0A1I2AKK6), accD (SAMN04488541_102539, A0A1I2HQG0)
  N(6)-carboxybiotinyl-L-lysyl-[protein] + acetyl-CoA = N(6)-biotinyl-L-lysyl-[protein] + malonyl-CoA [RHEA:54728]

Not placed at a step:
Other members. Genes: SAMN04488541_1006135 (A0A1I2DBT4)

Pathway: malonyl-CoA biosynthesis (lipid metabolism) in Thermoflexibacter ruber.
